N-acetylmuramate degradation in Porphyromonas gulae

Class: Amino-sugar metabolism. Proteins placed by automatic annotation (unreviewed entries).

Member: N-acetylmuramic acid 6-phosphate etherase (EC 4.2.1.126). Genes: murQ (HR15_06760, A0A0A2EUP0)
  N-acetyl-D-muramate 6-phosphate + H2O = N-acetyl-D-glucosamine 6-phosphate + (R)-lactate [RHEA:26410]
